L-methionine salvage cycle I (bacteria and plants)

Organism: Boechera stricta
Source: BstrictaCyc enzyme list, placed on PMN pathways by enzyme name (computationally predicted pathway/genome database)

Reactions in order:
[S-adenosyl-L-methionine biosynthesis]
1. ATP + L-methionine + H2O => S-adenosyl-L-methionine + phosphate + diphosphate (EC 2.5.1.6; S-ADENMETSYN-RXN)
   enzyme: methionine adenosyltransferase, encoded by Bostr.16335s0081, Bostr.19424s0925, Bostr.25993s0058, Bostr.4824s0021, Bostr.23794s0406
[spermidine biosynthesis I]
2. S-adenosyl-L-methionine + H+ => S-adenosyl 3-(methylsulfanyl)propylamine + CO2 (EC 4.1.1.50; SAMDECARB-RXN)
   enzyme: S-adenosylmethionine decarboxylase, encoded by Bostr.0556s0223, Bostr.1460s0161, Bostr.26527s0318, Bostr.2902s0331
3. putrescine + S-adenosyl 3-(methylsulfanyl)propylamine => H+ + spermidine + S-methyl-5'-thioadenosine (EC 2.5.1.16; SPERMIDINESYN-RXN)
   enzyme: spermidine synthase, encoded by Bostr.12659s0226, Bostr.26833s0968, Bostr.13129s0498, Bostr.10273s0325
[S-methyl-5'-thioadenosine degradation I]
4. S-methyl-5'-thioadenosine + H2O => 5-(methylsulfanyl)-D-ribose + adenine (EC 3.2.2.9, 3.2.2.16; METHYLTHIOADENOSINE-NUCLEOSIDASE-RXN)
   enzyme: 5'-methylthioadenosine nucleosidase, encoded by Bostr.7867s0736
5. ATP + 5-(methylsulfanyl)-D-ribose => H+ + ADP + S-methyl-5-thio-α-D-ribose 1-phosphate (EC 2.7.1.100; 5-METHYLTHIORIBOSE-KINASE-RXN)
   enzyme: MTR kinase, encoded by Bostr.26675s0185

Genes (15): Bostr.16335s0081, Bostr.19424s0925, Bostr.25993s0058, Bostr.4824s0021, Bostr.23794s0406, Bostr.0556s0223, Bostr.1460s0161, Bostr.26527s0318, Bostr.2902s0331, Bostr.12659s0226, Bostr.26833s0968, Bostr.13129s0498, Bostr.10273s0325, Bostr.7867s0736, Bostr.26675s0185

Identifier: PWY-7528
Synonyms: 5'-methylthioadenosine cycle; MTA cycle; Yang cycle
Pathway class: L-methionine Salvage
Sub-pathways: S-methyl-5'-thioadenosine degradation I; spermidine biosynthesis I; S-adenosyl-L-methionine biosynthesis
Evidence in the reference record: computational

Summary (from the reference record of this pathway):
The biosynthesis of several important metabolites involves the consumption of L-methionine through the utilization of S-adenosyl-L-methionine (SAM), in a reaction that releases S-methyl-5'-thioadenosine (MTA). These metabilites include polyamines (see spermine biosynthesis, spermidine biosynthesis I and aminopropylcadaverine biosynthesis), ethene (see ethylene biosynthesis I (plants)), and bacterial auto-inducers (see autoinducer AI-1 biosynthesis). S-methyl-5'-thioadenosine is a strong inhibitor of polyamine biosynthesis and transmethylation reactions, and its concentration is tightly regulated through the methionine salvage cycle, where MTA is recycled through a series of reactions back to L-methionine. The methionine salvage pathway, also called the Yang cycle, is present with some variations in all types of organisms [PMID 19946895] (Escherichia coli is a notorious exception). It has been partially characterized from a number of organisms, including bacteria [PMID 8227039, 7852397, 8694776, 9880484, 11371200], plants, yeast [PMID 3906034], protozoal parasites [PMID 8585735, 11443076] and rat [PMID 7007366, 7068632, 7852397]. The pathway was best studied in the Gram-negative bacterium Klebsiella pneumoniae. While most of the pathway is conserved among all organisms, several variants exist that differ in the initial steps of the pathway, between S-methyl-5'-thioadenosine (MTA) and 5-(methylthio)ribulose 1-phosphate (MTRP). These variants, describing bacteria and plants, higher eukaryotes, and protozoa, are described by several pathways under S-methyl-5'-thioadenosine Degradation. This metabolic differences in the early steps of the methionine salvage pathway are being exploited for developing new drugs targeted against pathogenic microorganisms [PMID 2854458, 2153115, 1929327]. Several variants of the methionine salvage cycle are available in MetaCyc. The pathway shown here operates in bacteria and plants and includes polyamine biosynthesis. About This Pathway The pathway shown here depicts the formation of MTA by the production of the polyamine spermidine, although MTA is also formed during the biosynthesis of other polyamines. Unlike in higher eukaryotes, where the recycling of MTA to methionine starts with phosphorolytic cleavage by EC 2.4.2.28, S-methyl-5′-thioadenosine phosphorylase to yield S-(methyl-5-thio-α-D-ribose 1-phosphate, in most bacteria and plants this conversion is achieved by the action of two enzymes - EC 3.2.2.16, methylthioadenosine nucleosidase and EC 2.7.1.100, S-methyl-5-thioribose kinase, via the intermediate S-methyl-5-thio-D-ribose [PMID 8694776, 10574451] (see S-methyl-5'-thioadenosine degradation I). Once S-(methyl-5-thio-α-D-ribose 1-phosphate is formed, it is recycled back to L-methionine in 6 steps, comprising an isomerase, a dehydratase, an enolase, a phosphatase, an oxygenase, and a transaminase. The last enzyme, a glutamine-dependent transaminase, produces the byproduct 2-oxoglutaramate, which is believed to be toxic. Thus an additional enzyme, an ω-amidase that converts the latter to 2-oxoglutarate, is also considered a part of the pathway [PMID 24837359]. A few notes of interest about the enzymes of this pathway At least in some strains, such as Bacillus subtilis, EC 5.3.2.5, 2,3-diketo-5-methylthiopentyl-1-phosphate enolase, is a one of the few members of the RubisCO protein family [PMID 17352497]. The reaction catalyzed by EC 1.13.11.54, acireductone dioxygenase [iron(II)-requiring], can occur non-enzymatically in the presence of air. It is yet unknown whether the non-enzymatic reaction occurs in vivo [PMID 7852397]. If the enzyme that usually catalyzes this reaction binds a Ni2+ instead of Fe2+, it catalyzes a different reaction (EC 1.13.11.53, acireductone dioxygenase (Ni2+-requiring)), forming a shunt of the methionine salvage pathway (see 3-methylthiopropanoate biosynthesis) [PMID 7852397, 9880484, 11371200]. While the purpose of this shunt is yet unknown, it has been suggested that it may provide a mechanism for regulating L-methionine levels in vivo [PMID 11371200]. In some organisms, such as Klebsiella oxytoca, the reactions catalyzed by EC 5.3.2.5, 2,3-diketo-5-methylthiopentyl-1-phosphate enolase (MtnW) and EC 3.1.3.87, 2-hydroxy-3-keto-5-methylthiopentenyl-1-phosphate phosphatase (MtnX) are catalyzed by a single enzyme, EC 3.1.3.77, acireductone synthase (MtnC).
